MapMan bin: Chromatin organisation > post-translational histone modification > histone methylation > lysine methylation > COMPASS histone trimethylation complex > auxiliary component S2Lb
Species: Manihot esculenta
Database: MapMan bin assignment (MapMan store resource 540)
Identifier: 12.3.1.1.1.4
Parent bin: Chromatin organisation > post-translational histone modification > histone methylation > lysine methylation > COMPASS histone trimethylation complex

Genes assigned to this bin (1):
- LOC110604142 (protein ANTHESIS POMOTING FACTOR 1)
